Biotin biosynthesis in Bipolaris victoriae FI3

Class: Cofactor biosynthesis. Proteins placed by automatic annotation (unreviewed entries).

Other members. Genes: COCVIDRAFT_115728 (W7DR81), COCVIDRAFT_115707 (W7DXJ7)
